Isopentenyl diphosphate biosynthesis via mevalonate pathway in Sulfurisphaera ohwakuensis

Class: Isoprenoid biosynthesis. Proteins placed by automatic annotation (unreviewed entries).

Sub-pathway: isopentenyl diphosphate from (R)-mevalonate
Step 1 of 3: mevalonate kinase (EC 2.7.1.36). Genes: mvk (D1869_11935, A0A650CJ57)
  (R)-mevalonate + ATP = (R)-5-phosphomevalonate + ADP + H(+) [RHEA:17065]

Not placed at a step:
Other members. Genes: D1869_06275 (A0A650CGL9)
